Organism: Vibrio anguillarum. Proteins placed by automatic annotation (unreviewed entries).

Member: phosphogluconate dehydratase (EC 4.2.1.12). Genes: edd (DYL72_02135, A0A289GDB2)
  6-phospho-D-gluconate = 2-dehydro-3-deoxy-6-phospho-D-gluconate + H2O [RHEA:17277]

Pathway: Entner-Doudoroff pathway (carbohydrate metabolism) in Vibrio anguillarum.
